Target: Noc4l
Organism: Mus musculus (translated from human by orthology)
Evidence: text mining, prediction, high-throughput screens or automatic expansion of pathway diagrams; not curated as such by hand
Identifier: Q8BHY2
Protein name: Nucleolar complex protein 4 homolog

Text-mined or predicted regulation:
- Transcription factors without a cited paper, each regulates transcription of Noc4l: Atf3, Nr3c1, Srf [ENCODE-proximal]; Ctcf, Egr1, Ets1, Fos, Foxp1, Prdm14, Stat1, Znf263 [PAZAR, DoRothEA confidence D]